# Phenylalanine metabolism - Sulfitobacter albidus
KEGG pathway sual00360
Organism: Sulfitobacter albidus (Prokaryotes > Bacteria > Alphaproteobacteria > Sulfitobacter)
Genes are placed on KEGG's reference pathway by orthology. The organism may not use every step.
Class: Metabolism > Amino acid metabolism

Phenylacetate degradation, phenylaxetate => acetyl-CoA/succinyl-CoA (module M00878, partly present)
Step 1: Phenylacetic acid => Phenylacetyl-CoA. ATP + Phenylacetic acid + CoA <=> AMP + Diphosphate + Phenylacetyl-CoA (R02539, EC 6.2.1.30). Catalysed by phenylacetate-CoA ligase: paaF (KDD17_16365).
Step 2: Phenylacetyl-CoA => 2-(1,2-Epoxy-1,2-dihydrophenyl)acetyl-CoA. Phenylacetyl-CoA + Oxygen + NADPH + H+ <=> 2-(1,2-Epoxy-1,2-dihydrophenyl)acetyl-CoA + H2O + NADP+ (R09838, EC 1.14.13.149). Catalysed by ring-1,2-phenylacetyl-CoA epoxidase subunit PaaA: paaA (KDD17_05650); ring-1,2-phenylacetyl-CoA epoxidase subunit PaaB: paaB (KDD17_05645); ring-1,2-phenylacetyl-CoA epoxidase subunit PaaC: paaC (KDD17_05640); ring-1,2-phenylacetyl-CoA epoxidase subunit PaaD: paaJ (KDD17_05635); ring-1,2-phenylacetyl-CoA epoxidase subunit PaaE: KDD17_05630.
Step 3: 2-(1,2-Epoxy-1,2-dihydrophenyl)acetyl-CoA <=> 2-Oxepin-2(3H)-ylideneacetyl-CoA (R09837, EC 5.3.3.18). Catalysed by 2-(1,2-epoxy-1,2-dihydrophenyl)acetyl-CoA isomerase: KDD17_07940.
Step 4: 2-Oxepin-2(3H)-ylideneacetyl-CoA => 3-Oxo-5,6-dehydrosuberyl-CoA semialdehyde. 2-Oxepin-2(3H)-ylideneacetyl-CoA + H2O <=> 3-Oxo-5,6-dehydrosuberyl-CoA semialdehyde (R09836, EC 3.3.2.12). Catalysed by oxepin-CoA hydrolase / 3-oxo-5,6-dehydrosuberyl-CoA semialdehyde dehydrogenase: paaZ (KDD17_05625).
Step 5: 3-Oxo-5,6-dehydrosuberyl-CoA semialdehyde => 3-Oxo-5,6-dehydrosuberyl-CoA. 3-Oxo-5,6-dehydrosuberyl-CoA semialdehyde + NADP+ + H2O <=> 3-Oxo-5,6-dehydrosuberyl-CoA + NADPH + H+ (R09820, EC 1.2.1.91). Catalysed by oxepin-CoA hydrolase / 3-oxo-5,6-dehydrosuberyl-CoA semialdehyde dehydrogenase: paaZ.
Step 6: 3-Oxo-5,6-dehydrosuberyl-CoA => 5-Carboxy-2-pentenoyl-CoA. 3-Oxo-5,6-dehydrosuberyl-CoA + CoA <=> 5-Carboxy-2-pentenoyl-CoA + Acetyl-CoA (R09839, EC 2.3.1.223). Catalysed by 2-(1,2-epoxy-1,2-dihydrophenyl)acetyl-CoA isomerase: KDD17_07940.
Step 7: 5-Carboxy-2-pentenoyl-CoA => (3S)-3-Hydroxyadipyl-CoA. Reaction R06942. No gene is listed for this step.
Step 8: (3S)-3-Hydroxyadipyl-CoA => 3-Oxoadipyl-CoA. (3S)-3-Hydroxyadipyl-CoA + NAD+ <=> 3-Oxoadipyl-CoA + NADH + H+ (R06941, EC 1.1.1.157). Catalysed by 3-hydroxybutyryl-CoA dehydrogenase: KDD17_12340.
Step 9: 3-Oxoadipyl-CoA => Succinyl-CoA. Reaction R00829. No gene is listed for this step.

Further reactions
  trans-3-Hydroxycinnamate => trans-2,3-Dihydroxycinnamate. trans-3-Hydroxycinnamate + Oxygen + NADH + H+ <=> trans-2,3-Dihydroxycinnamate + H2O + NAD+ (R06787, EC 1.14.13.127). Catalysed by 3-(3-hydroxy-phenyl)propionate hydroxylase: KDD17_16955.
  3-(3-Hydroxyphenyl)propanoic acid => 3-(2,3-Dihydroxyphenyl)propanoate. 3-(3-Hydroxyphenyl)propanoic acid + Oxygen + NADH + H+ <=> 3-(2,3-Dihydroxyphenyl)propanoate + H2O + NAD+ (R06786, EC 1.14.13.127). Catalysed by 3-(3-hydroxy-phenyl)propionate hydroxylase: KDD17_16955.
  Phenylacetyl-CoA => Phenylacetic acid. Phenylacetyl-CoA + H2O <=> Phenylacetic acid + CoA (R09840, EC 3.1.2.-). Catalysed by acyl-CoA thioesterase: paaI (KDD17_16370).
  Phenylpyruvate <=> L-Phenylalanine. L-Phenylalanine + 2-Oxoglutarate <=> Phenylpyruvate + L-Glutamate (R00694, EC 2.6.1.1, 2.6.1.9). Catalysed by aspartate aminotransferase: KDD17_03440, KDD17_17065; aspartate aminotransferase: KDD17_13500; histidinol-phosphate aminotransferase: KDD17_09645, KDD17_11330.
  D-Phenylalanine => Phenylpyruvate. D-Phenylalanine + H2O + Quinone <=> Phenylpyruvate + Ammonia + Hydroquinone (R01374, EC 1.4.5.1). Catalysed by D-amino-acid dehydrogenase: KDD17_01310.
  Phenylpyruvate => 2-Hydroxyphenylacetate. Phenylpyruvate + Oxygen <=> 2-Hydroxyphenylacetate + CO2 (R01372, EC 1.13.11.27). Catalysed by 4-hydroxyphenylpyruvate dioxygenase: hppD (KDD17_08945).
  D-Phenylalanine <=> Phenylpyruvate. D-Phenylalanine + 2-Oxoglutarate <=> Phenylpyruvate + D-Glutamate (R01582, EC 2.6.1.21). Catalysed by D-alanine transaminase: KDD17_13095.
  2-Phenylacetamide => Phenylacetic acid. 2-Phenylacetamide + H2O <=> Phenylacetic acid + Ammonia (R02540, EC 3.5.1.4). Catalysed by amidase: KDD17_16775.
  L-Phenylalanine => 2-Phenylacetamide. L-Phenylalanine + Oxygen <=> 2-Phenylacetamide + CO2 (R00698, EC 1.11.1.21). Catalysed by catalase-peroxidase: katG (KDD17_17845).
  L-Phenylalanine => Phenethylamine. L-Phenylalanine <=> Phenethylamine + CO2 (R00699, EC 4.1.1.28). Catalysed by aromatic-L-amino-acid/L-tryptophan decarboxylase: KDD17_17120.
